Organism: Oropetium thomaeum
Source: PlantRegMap
Method: promoter scan with the factor's binding motif, no further support

Genes with the motif in their promoter (906):
Oropetium_20150105_01925, Oropetium_20150105_01921, Oropetium_20150105_26352, Oropetium_20150105_08961, Oropetium_20150105_27327, Oropetium_20150105_20454, Oropetium_20150105_06320, Oropetium_20150105_25576, Oropetium_20150105_22348, Oropetium_20150105_13049, Oropetium_20150105_13669, Oropetium_20150105_06851, Oropetium_20150105_20963, Oropetium_20150105_14526, Oropetium_20150105_17389, Oropetium_20150105_15690, Oropetium_20150105_22511, Oropetium_20150105_26531, Oropetium_20150105_20390, Oropetium_20150105_14026, Oropetium_20150105_17749, Oropetium_20150105_09490, Oropetium_20150105_13498, Oropetium_20150105_17617, Oropetium_20150105_18964,
Oropetium_20150105_02966, Oropetium_20150105_16325, Oropetium_20150105_19422, Oropetium_20150105_10757, Oropetium_20150105_27840, Oropetium_20150105_18222, Oropetium_20150105_01113, Oropetium_20150105_07133, Oropetium_20150105_28009, Oropetium_20150105_15207, Oropetium_20150105_26252, Oropetium_20150105_17542, Oropetium_20150105_20544, Oropetium_20150105_23340, Oropetium_20150105_00368, Oropetium_20150105_20876, Oropetium_20150105_26684, Oropetium_20150105_20533, Oropetium_20150105_17072, Oropetium_20150105_12353, Oropetium_20150105_00181, Oropetium_20150105_22990, Oropetium_20150105_04360, Oropetium_20150105_12121, Oropetium_20150105_06251,
Oropetium_20150105_01726, Oropetium_20150105_17573, Oropetium_20150105_22318, Oropetium_20150105_11746, Oropetium_20150105_05078, Oropetium_20150105_14671, Oropetium_20150105_11776, Oropetium_20150105_26636, Oropetium_20150105_05741, Oropetium_20150105_22882, Oropetium_20150105_18773, Oropetium_20150105_15199, Oropetium_20150105_24805, Oropetium_20150105_07944, Oropetium_20150105_21450, Oropetium_20150105_23865, Oropetium_20150105_18048, Oropetium_20150105_02913, Oropetium_20150105_14119, Oropetium_20150105_28262, Oropetium_20150105_16264, Oropetium_20150105_25912, Oropetium_20150105_13584, Oropetium_20150105_27071, Oropetium_20150105_16702,
Oropetium_20150105_04736, Oropetium_20150105_11207, Oropetium_20150105_27340, Oropetium_20150105_06928, Oropetium_20150105_04865, Oropetium_20150105_08945, Oropetium_20150105_17215, Oropetium_20150105_24264, Oropetium_20150105_13195, Oropetium_20150105_06499, Oropetium_20150105_26724, Oropetium_20150105_23852, Oropetium_20150105_03537, Oropetium_20150105_15247, Oropetium_20150105_17071, Oropetium_20150105_16139, Oropetium_20150105_08030, Oropetium_20150105_24932, Oropetium_20150105_20505, Oropetium_20150105_06771, Oropetium_20150105_15194, Oropetium_20150105_28412, Oropetium_20150105_08640, Oropetium_20150105_04652, Oropetium_20150105_15575,
Oropetium_20150105_05798, Oropetium_20150105_03376, Oropetium_20150105_18058, Oropetium_20150105_24988, Oropetium_20150105_15178, Oropetium_20150105_24915, Oropetium_20150105_22545, Oropetium_20150105_24348, Oropetium_20150105_23546, Oropetium_20150105_01897, Oropetium_20150105_12445, Oropetium_20150105_26297, Oropetium_20150105_09129, Oropetium_20150105_06095, Oropetium_20150105_19294, Oropetium_20150105_19770, Oropetium_20150105_02657, Oropetium_20150105_00480, Oropetium_20150105_15978, Oropetium_20150105_04975, Oropetium_20150105_02649, Oropetium_20150105_01276, Oropetium_20150105_16449, Oropetium_20150105_17523, Oropetium_20150105_25233,
Oropetium_20150105_10857, Oropetium_20150105_08691, Oropetium_20150105_18679, Oropetium_20150105_15405, Oropetium_20150105_11354, Oropetium_20150105_11290, Oropetium_20150105_20574, Oropetium_20150105_10133, Oropetium_20150105_24097, Oropetium_20150105_04163, Oropetium_20150105_23619, Oropetium_20150105_22839, Oropetium_20150105_28008, Oropetium_20150105_04477, Oropetium_20150105_24908, Oropetium_20150105_04058, Oropetium_20150105_26530, Oropetium_20150105_02277, Oropetium_20150105_22532, Oropetium_20150105_27957, Oropetium_20150105_11597, Oropetium_20150105_20765, Oropetium_20150105_09577, Oropetium_20150105_26938, Oropetium_20150105_26114,
Oropetium_20150105_23292, Oropetium_20150105_01640, Oropetium_20150105_07104, Oropetium_20150105_05311, Oropetium_20150105_06352, Oropetium_20150105_14220, Oropetium_20150105_17438, Oropetium_20150105_09187, Oropetium_20150105_27637, Oropetium_20150105_26080, Oropetium_20150105_15950, Oropetium_20150105_24641, Oropetium_20150105_20112, Oropetium_20150105_17188, Oropetium_20150105_07003, Oropetium_20150105_08245, Oropetium_20150105_09097, Oropetium_20150105_18809, Oropetium_20150105_08603, Oropetium_20150105_09483, Oropetium_20150105_28106, Oropetium_20150105_06072, Oropetium_20150105_04493, Oropetium_20150105_27362, Oropetium_20150105_11473,
Oropetium_20150105_04036, Oropetium_20150105_19636, Oropetium_20150105_00701, Oropetium_20150105_00740, Oropetium_20150105_11133, Oropetium_20150105_05558, Oropetium_20150105_03601, Oropetium_20150105_01563, Oropetium_20150105_23259, Oropetium_20150105_15195, Oropetium_20150105_02068, Oropetium_20150105_23805, Oropetium_20150105_00025, Oropetium_20150105_16236, Oropetium_20150105_19349, Oropetium_20150105_09856, Oropetium_20150105_19784, Oropetium_20150105_20708, Oropetium_20150105_25262, Oropetium_20150105_15473, Oropetium_20150105_05595, Oropetium_20150105_24111, Oropetium_20150105_18218, Oropetium_20150105_14666, Oropetium_20150105_13281,
Oropetium_20150105_23133, Oropetium_20150105_27122, Oropetium_20150105_14399, Oropetium_20150105_19379, Oropetium_20150105_18340, Oropetium_20150105_15850, Oropetium_20150105_18120, Oropetium_20150105_04406, Oropetium_20150105_25930, Oropetium_20150105_27339, Oropetium_20150105_02210, Oropetium_20150105_18319, Oropetium_20150105_06772, Oropetium_20150105_09234, Oropetium_20150105_07345, Oropetium_20150105_07221, Oropetium_20150105_01271, Oropetium_20150105_13443, Oropetium_20150105_25857, Oropetium_20150105_10336, Oropetium_20150105_20207, Oropetium_20150105_13636, Oropetium_20150105_27733, Oropetium_20150105_27065, Oropetium_20150105_28438,
Oropetium_20150105_15205, Oropetium_20150105_20872, Oropetium_20150105_24617, Oropetium_20150105_01398, Oropetium_20150105_14480, Oropetium_20150105_20603, Oropetium_20150105_08447, Oropetium_20150105_01060, Oropetium_20150105_22167, Oropetium_20150105_03211, Oropetium_20150105_03187, Oropetium_20150105_04499, Oropetium_20150105_17581, Oropetium_20150105_15483, Oropetium_20150105_24559, Oropetium_20150105_05850, Oropetium_20150105_08469, Oropetium_20150105_05424, Oropetium_20150105_21545, Oropetium_20150105_10078, Oropetium_20150105_03237, Oropetium_20150105_15206, Oropetium_20150105_13909, Oropetium_20150105_15430, Oropetium_20150105_06279,
Oropetium_20150105_26037, Oropetium_20150105_07254, Oropetium_20150105_19321, Oropetium_20150105_26630, Oropetium_20150105_08528, Oropetium_20150105_02569, Oropetium_20150105_08272, Oropetium_20150105_11425, Oropetium_20150105_25323, Oropetium_20150105_02111, Oropetium_20150105_08229, Oropetium_20150105_25052, Oropetium_20150105_13088, Oropetium_20150105_24170, Oropetium_20150105_25163, Oropetium_20150105_16826, Oropetium_20150105_24772, Oropetium_20150105_03256, Oropetium_20150105_09777, Oropetium_20150105_17843, Oropetium_20150105_11395, Oropetium_20150105_03993, Oropetium_20150105_06656, Oropetium_20150105_17458, Oropetium_20150105_06950,
Oropetium_20150105_24822, Oropetium_20150105_00459, Oropetium_20150105_24965, Oropetium_20150105_04605, Oropetium_20150105_12685, Oropetium_20150105_07175, Oropetium_20150105_19585, Oropetium_20150105_23390, Oropetium_20150105_13127, Oropetium_20150105_08034, Oropetium_20150105_25551, Oropetium_20150105_06339, Oropetium_20150105_06373, Oropetium_20150105_03329, Oropetium_20150105_16010, Oropetium_20150105_04390, Oropetium_20150105_02803, Oropetium_20150105_02632, Oropetium_20150105_22184, Oropetium_20150105_14303, Oropetium_20150105_25508, Oropetium_20150105_15315, Oropetium_20150105_25893, Oropetium_20150105_11465, Oropetium_20150105_21734,
Oropetium_20150105_25927, Oropetium_20150105_10120, Oropetium_20150105_24896, Oropetium_20150105_25924, Oropetium_20150105_10017, Oropetium_20150105_26576, Oropetium_20150105_01774, Oropetium_20150105_01383, Oropetium_20150105_10516, Oropetium_20150105_05926, Oropetium_20150105_24424, Oropetium_20150105_02623, Oropetium_20150105_27834, Oropetium_20150105_26814, Oropetium_20150105_08300, Oropetium_20150105_02682, Oropetium_20150105_27953, Oropetium_20150105_11660, Oropetium_20150105_25489, Oropetium_20150105_11248, Oropetium_20150105_14357, Oropetium_20150105_13874, Oropetium_20150105_15311, Oropetium_20150105_15519, Oropetium_20150105_03044,
Oropetium_20150105_14673, Oropetium_20150105_19952, Oropetium_20150105_06305, Oropetium_20150105_19431, Oropetium_20150105_19198, Oropetium_20150105_19385, Oropetium_20150105_17790, Oropetium_20150105_13692, Oropetium_20150105_18296, Oropetium_20150105_22848, Oropetium_20150105_12137, Oropetium_20150105_10454, Oropetium_20150105_21855, Oropetium_20150105_06380, Oropetium_20150105_21650, Oropetium_20150105_17042, Oropetium_20150105_25825, Oropetium_20150105_23804, Oropetium_20150105_22335, Oropetium_20150105_13934, Oropetium_20150105_24201, Oropetium_20150105_12000, Oropetium_20150105_07113, Oropetium_20150105_04443, Oropetium_20150105_13783,
Oropetium_20150105_20666, Oropetium_20150105_05385, Oropetium_20150105_18954, Oropetium_20150105_16467, Oropetium_20150105_12950, Oropetium_20150105_27194, Oropetium_20150105_10681, Oropetium_20150105_13309, Oropetium_20150105_02356, Oropetium_20150105_05176, Oropetium_20150105_04398, Oropetium_20150105_19631, Oropetium_20150105_04657, Oropetium_20150105_05767, Oropetium_20150105_12660, Oropetium_20150105_04325, Oropetium_20150105_13117, Oropetium_20150105_22217, Oropetium_20150105_22308, Oropetium_20150105_07830, Oropetium_20150105_23044, Oropetium_20150105_13890, Oropetium_20150105_08029, Oropetium_20150105_27209, Oropetium_20150105_03071,
Oropetium_20150105_12868, Oropetium_20150105_26155, Oropetium_20150105_15526, Oropetium_20150105_21657, Oropetium_20150105_15367, Oropetium_20150105_03087, Oropetium_20150105_10021, Oropetium_20150105_21504, Oropetium_20150105_10962, Oropetium_20150105_19560, Oropetium_20150105_00915, Oropetium_20150105_10312, Oropetium_20150105_05260, Oropetium_20150105_09839, Oropetium_20150105_16879, Oropetium_20150105_15589, Oropetium_20150105_26172, Oropetium_20150105_23066, Oropetium_20150105_15227, Oropetium_20150105_05296, Oropetium_20150105_15416, Oropetium_20150105_22501, Oropetium_20150105_19709, Oropetium_20150105_17762, Oropetium_20150105_10974,
Oropetium_20150105_15712, Oropetium_20150105_22713, Oropetium_20150105_09329, Oropetium_20150105_06762, Oropetium_20150105_22673, Oropetium_20150105_25617, Oropetium_20150105_08784, Oropetium_20150105_15609, Oropetium_20150105_28303, Oropetium_20150105_23419, Oropetium_20150105_04930, Oropetium_20150105_05739, Oropetium_20150105_09308, Oropetium_20150105_03056, Oropetium_20150105_24827, Oropetium_20150105_23943, Oropetium_20150105_21546, Oropetium_20150105_20983, Oropetium_20150105_06286, Oropetium_20150105_14853, Oropetium_20150105_10055, Oropetium_20150105_23731, Oropetium_20150105_09240, Oropetium_20150105_17537, Oropetium_20150105_10142,
Oropetium_20150105_26417, Oropetium_20150105_05235, Oropetium_20150105_18072, Oropetium_20150105_26718, Oropetium_20150105_18564, Oropetium_20150105_26074, Oropetium_20150105_14298, Oropetium_20150105_21407, Oropetium_20150105_07637, Oropetium_20150105_17376, Oropetium_20150105_00229, Oropetium_20150105_06378, Oropetium_20150105_20715, Oropetium_20150105_03049, Oropetium_20150105_23532, Oropetium_20150105_21466, Oropetium_20150105_19628, Oropetium_20150105_06174, Oropetium_20150105_10287, Oropetium_20150105_02057, Oropetium_20150105_25661, Oropetium_20150105_05268, Oropetium_20150105_17880, Oropetium_20150105_11840, Oropetium_20150105_22161,
Oropetium_20150105_09056, Oropetium_20150105_27773, Oropetium_20150105_23112, Oropetium_20150105_09453, Oropetium_20150105_09972, Oropetium_20150105_01138, Oropetium_20150105_27011, Oropetium_20150105_09182, Oropetium_20150105_13634, Oropetium_20150105_14613, Oropetium_20150105_26387, Oropetium_20150105_02604, Oropetium_20150105_09192, Oropetium_20150105_01296, Oropetium_20150105_16486, Oropetium_20150105_09491, Oropetium_20150105_03243, Oropetium_20150105_03974, Oropetium_20150105_05114, Oropetium_20150105_03186, Oropetium_20150105_00526, Oropetium_20150105_11230, Oropetium_20150105_12116, Oropetium_20150105_18754, Oropetium_20150105_22939,
Oropetium_20150105_13827, Oropetium_20150105_18383, Oropetium_20150105_03193, Oropetium_20150105_11759, Oropetium_20150105_01392, Oropetium_20150105_27090, Oropetium_20150105_19785, Oropetium_20150105_25032, Oropetium_20150105_02922, Oropetium_20150105_00561, Oropetium_20150105_12253, Oropetium_20150105_22313, Oropetium_20150105_04786, Oropetium_20150105_12127, Oropetium_20150105_02998, Oropetium_20150105_18972, Oropetium_20150105_06190, Oropetium_20150105_26394, Oropetium_20150105_07179, Oropetium_20150105_28383, Oropetium_20150105_20016, Oropetium_20150105_26457, Oropetium_20150105_05009, Oropetium_20150105_14672, Oropetium_20150105_02357,
Oropetium_20150105_23777, Oropetium_20150105_14418, Oropetium_20150105_22303, Oropetium_20150105_05420, Oropetium_20150105_08662, Oropetium_20150105_15018, Oropetium_20150105_15097, Oropetium_20150105_19325, Oropetium_20150105_22917, Oropetium_20150105_21449, Oropetium_20150105_17340, Oropetium_20150105_22227, Oropetium_20150105_13899, Oropetium_20150105_26789, Oropetium_20150105_07416, Oropetium_20150105_25897, Oropetium_20150105_12793, Oropetium_20150105_15177, Oropetium_20150105_18703, Oropetium_20150105_21492, Oropetium_20150105_04329, Oropetium_20150105_23615, Oropetium_20150105_14216, Oropetium_20150105_13280, Oropetium_20150105_09032,
Oropetium_20150105_04461, Oropetium_20150105_22042, Oropetium_20150105_20467, Oropetium_20150105_03522, Oropetium_20150105_22312, Oropetium_20150105_20940, Oropetium_20150105_14445, Oropetium_20150105_15970, Oropetium_20150105_22162, Oropetium_20150105_10744, Oropetium_20150105_23598, Oropetium_20150105_27166, Oropetium_20150105_27695, Oropetium_20150105_23803, Oropetium_20150105_11930, Oropetium_20150105_26475, Oropetium_20150105_18511, Oropetium_20150105_20900, Oropetium_20150105_22770, Oropetium_20150105_12500, Oropetium_20150105_27655, Oropetium_20150105_26311, Oropetium_20150105_14078, Oropetium_20150105_12952, Oropetium_20150105_12123,
Oropetium_20150105_14636, Oropetium_20150105_07023, Oropetium_20150105_10933, Oropetium_20150105_24753, Oropetium_20150105_02354, Oropetium_20150105_09881, Oropetium_20150105_04312, Oropetium_20150105_13293, Oropetium_20150105_07232, Oropetium_20150105_20854, Oropetium_20150105_04535, Oropetium_20150105_08943, Oropetium_20150105_16051, Oropetium_20150105_16815, Oropetium_20150105_17753, Oropetium_20150105_11250, Oropetium_20150105_16929, Oropetium_20150105_19822, Oropetium_20150105_10741, Oropetium_20150105_24703, Oropetium_20150105_23101, Oropetium_20150105_17924, Oropetium_20150105_02403, Oropetium_20150105_12408, Oropetium_20150105_00062,
Oropetium_20150105_22754, Oropetium_20150105_07603, Oropetium_20150105_22662, Oropetium_20150105_02439, Oropetium_20150105_22382, Oropetium_20150105_05154, Oropetium_20150105_28110, Oropetium_20150105_06662, Oropetium_20150105_04982, Oropetium_20150105_11807, Oropetium_20150105_11228, Oropetium_20150105_13635, Oropetium_20150105_04473, Oropetium_20150105_10372, Oropetium_20150105_18419, Oropetium_20150105_16327, Oropetium_20150105_12107, Oropetium_20150105_18348, Oropetium_20150105_09923, Oropetium_20150105_08999, Oropetium_20150105_26799, Oropetium_20150105_19599, Oropetium_20150105_21313, Oropetium_20150105_28117, Oropetium_20150105_20288,
Oropetium_20150105_21337, Oropetium_20150105_01047, Oropetium_20150105_02590, Oropetium_20150105_26599, Oropetium_20150105_16596, Oropetium_20150105_23807, Oropetium_20150105_10175, Oropetium_20150105_03495, Oropetium_20150105_05530, Oropetium_20150105_12876, Oropetium_20150105_22090, Oropetium_20150105_23895, Oropetium_20150105_10742, Oropetium_20150105_07317, Oropetium_20150105_20322, Oropetium_20150105_14500, Oropetium_20150105_03748, Oropetium_20150105_17297, Oropetium_20150105_22236, Oropetium_20150105_08955, Oropetium_20150105_12067, Oropetium_20150105_09528, Oropetium_20150105_14149, Oropetium_20150105_13379, Oropetium_20150105_02125,
Oropetium_20150105_19792, Oropetium_20150105_09158, Oropetium_20150105_17080, Oropetium_20150105_11153, Oropetium_20150105_13901, Oropetium_20150105_14027, Oropetium_20150105_14304, Oropetium_20150105_19672, Oropetium_20150105_23346, Oropetium_20150105_15364, Oropetium_20150105_02330, Oropetium_20150105_22138, Oropetium_20150105_07072, Oropetium_20150105_11866, Oropetium_20150105_03357, Oropetium_20150105_02229, Oropetium_20150105_03489, Oropetium_20150105_09593, Oropetium_20150105_25540, Oropetium_20150105_16420, Oropetium_20150105_25431, Oropetium_20150105_24547, Oropetium_20150105_08285, Oropetium_20150105_19056, Oropetium_20150105_19738,
Oropetium_20150105_11756, Oropetium_20150105_25083, Oropetium_20150105_03196, Oropetium_20150105_26527, Oropetium_20150105_09115, Oropetium_20150105_14141, Oropetium_20150105_17099, Oropetium_20150105_24947, Oropetium_20150105_21456, Oropetium_20150105_08323, Oropetium_20150105_14662, Oropetium_20150105_02560, Oropetium_20150105_18207, Oropetium_20150105_12306, Oropetium_20150105_17820, Oropetium_20150105_03693, Oropetium_20150105_06929, Oropetium_20150105_26560, Oropetium_20150105_16636, Oropetium_20150105_13441, Oropetium_20150105_00161, Oropetium_20150105_22091, Oropetium_20150105_04374, Oropetium_20150105_13511, Oropetium_20150105_21623,
Oropetium_20150105_16902, Oropetium_20150105_18076, Oropetium_20150105_27420, Oropetium_20150105_22107, Oropetium_20150105_03734, Oropetium_20150105_22486, Oropetium_20150105_23271, Oropetium_20150105_19393, Oropetium_20150105_09460, Oropetium_20150105_26476, Oropetium_20150105_10185, Oropetium_20150105_15542, Oropetium_20150105_22341, Oropetium_20150105_14916, Oropetium_20150105_13338, Oropetium_20150105_26077, Oropetium_20150105_09012, Oropetium_20150105_04370, Oropetium_20150105_15158, Oropetium_20150105_21230, Oropetium_20150105_26386, Oropetium_20150105_25322, Oropetium_20150105_08709, Oropetium_20150105_16895, Oropetium_20150105_01188,
Oropetium_20150105_25479, Oropetium_20150105_10171, Oropetium_20150105_21173, Oropetium_20150105_04169, Oropetium_20150105_23315, Oropetium_20150105_26325, Oropetium_20150105_19749, Oropetium_20150105_03729, Oropetium_20150105_18931, Oropetium_20150105_13902, Oropetium_20150105_09208, Oropetium_20150105_09696, Oropetium_20150105_04322, Oropetium_20150105_13999, Oropetium_20150105_01070, Oropetium_20150105_00097, Oropetium_20150105_21409, Oropetium_20150105_17794, Oropetium_20150105_03352, Oropetium_20150105_15470, Oropetium_20150105_26382, Oropetium_20150105_18111, Oropetium_20150105_05117, Oropetium_20150105_07343, Oropetium_20150105_26923,
Oropetium_20150105_14803, Oropetium_20150105_02444, Oropetium_20150105_16856, Oropetium_20150105_17470, Oropetium_20150105_08106, Oropetium_20150105_17943, Oropetium_20150105_03040, Oropetium_20150105_19904, Oropetium_20150105_25686, Oropetium_20150105_11353, Oropetium_20150105_13381, Oropetium_20150105_24106, Oropetium_20150105_24137, Oropetium_20150105_23584, Oropetium_20150105_13512, Oropetium_20150105_10035, Oropetium_20150105_11472, Oropetium_20150105_25681, Oropetium_20150105_16395, Oropetium_20150105_07530, Oropetium_20150105_06165, Oropetium_20150105_12516, Oropetium_20150105_21494, Oropetium_20150105_10145, Oropetium_20150105_21913,
Oropetium_20150105_08108, Oropetium_20150105_24143, Oropetium_20150105_27732, Oropetium_20150105_15913, Oropetium_20150105_17696, Oropetium_20150105_28109, Oropetium_20150105_23007, Oropetium_20150105_21339, Oropetium_20150105_01205, Oropetium_20150105_00472, Oropetium_20150105_19180, Oropetium_20150105_03516, Oropetium_20150105_08541, Oropetium_20150105_10759, Oropetium_20150105_13259, Oropetium_20150105_00408, Oropetium_20150105_23126, Oropetium_20150105_20950, Oropetium_20150105_10813, Oropetium_20150105_27008, Oropetium_20150105_08315, Oropetium_20150105_21280, Oropetium_20150105_09789, Oropetium_20150105_25991, Oropetium_20150105_10325,
Oropetium_20150105_09624, Oropetium_20150105_02529, Oropetium_20150105_22485, Oropetium_20150105_19484, Oropetium_20150105_22500, Oropetium_20150105_25007, Oropetium_20150105_02271, Oropetium_20150105_24132, Oropetium_20150105_21849, Oropetium_20150105_13150, Oropetium_20150105_12232, Oropetium_20150105_26939, Oropetium_20150105_10858, Oropetium_20150105_26434, Oropetium_20150105_11364, Oropetium_20150105_14041, Oropetium_20150105_27613, Oropetium_20150105_08350, Oropetium_20150105_23820, Oropetium_20150105_25246, Oropetium_20150105_20100, Oropetium_20150105_10609, Oropetium_20150105_16542, Oropetium_20150105_18332, Oropetium_20150105_10531,
Oropetium_20150105_21282, Oropetium_20150105_21007, Oropetium_20150105_18359, Oropetium_20150105_22291, Oropetium_20150105_24250, Oropetium_20150105_11498, Oropetium_20150105_05464, Oropetium_20150105_04800, Oropetium_20150105_05438, Oropetium_20150105_00473, Oropetium_20150105_25126, Oropetium_20150105_20581, Oropetium_20150105_03337, Oropetium_20150105_03148, Oropetium_20150105_14507, Oropetium_20150105_07207, Oropetium_20150105_00455, Oropetium_20150105_14833, Oropetium_20150105_15994, Oropetium_20150105_00336, Oropetium_20150105_06789, Oropetium_20150105_07101, Oropetium_20150105_04444, Oropetium_20150105_23091, Oropetium_20150105_27472,
Oropetium_20150105_20034, Oropetium_20150105_18469, Oropetium_20150105_26696, Oropetium_20150105_25998, Oropetium_20150105_25096, Oropetium_20150105_10458, Oropetium_20150105_16545, Oropetium_20150105_03669, Oropetium_20150105_02711, Oropetium_20150105_14939, Oropetium_20150105_08196, Oropetium_20150105_12794, Oropetium_20150105_11485, Oropetium_20150105_25528, Oropetium_20150105_23054, Oropetium_20150105_01963, Oropetium_20150105_04583, Oropetium_20150105_19663, Oropetium_20150105_05236, Oropetium_20150105_09965, Oropetium_20150105_13930, Oropetium_20150105_11802, Oropetium_20150105_16771, Oropetium_20150105_13984, Oropetium_20150105_09937,
Oropetium_20150105_23638, Oropetium_20150105_25002, Oropetium_20150105_14157, Oropetium_20150105_10580, Oropetium_20150105_04519, Oropetium_20150105_12981, Oropetium_20150105_20154, Oropetium_20150105_06468, Oropetium_20150105_17017, Oropetium_20150105_14212, Oropetium_20150105_13115, Oropetium_20150105_07569, Oropetium_20150105_04879, Oropetium_20150105_13275, Oropetium_20150105_05251, Oropetium_20150105_23523, Oropetium_20150105_28399, Oropetium_20150105_08587, Oropetium_20150105_23311, Oropetium_20150105_22672, Oropetium_20150105_16670, Oropetium_20150105_13965, Oropetium_20150105_16515, Oropetium_20150105_06494, Oropetium_20150105_13331,
Oropetium_20150105_09713, Oropetium_20150105_04504, Oropetium_20150105_12323, Oropetium_20150105_09734, Oropetium_20150105_11992, Oropetium_20150105_14981, Oropetium_20150105_04881, Oropetium_20150105_06235, Oropetium_20150105_02658, Oropetium_20150105_21580, Oropetium_20150105_23618, Oropetium_20150105_06863, Oropetium_20150105_27503, Oropetium_20150105_22372, Oropetium_20150105_01272, Oropetium_20150105_14736, Oropetium_20150105_15486, Oropetium_20150105_15149, Oropetium_20150105_13713, Oropetium_20150105_09170, Oropetium_20150105_25813, Oropetium_20150105_18489, Oropetium_20150105_27686, Oropetium_20150105_04649, Oropetium_20150105_01641,
Oropetium_20150105_06111, Oropetium_20150105_24563, Oropetium_20150105_01790, Oropetium_20150105_16980, Oropetium_20150105_15146, Oropetium_20150105_17597

Regulon: Oropetium_20150105_01198 targets
